Organism: Gordonibacter pamelaeae 7-10-1-b. Proteins placed by automatic annotation (unreviewed entries).

Sub-pathway: L-histidine from 5-phospho-alpha-D-ribose 1-diphosphate
Step 2 of 9: phosphoribosyl-ATP diphosphatase (EC 3.6.1.31). Genes: GPA_18270 (D6E970)
  1-(5-phospho-beta-D-ribosyl)-ATP + H2O = 1-(5-phospho-beta-D-ribosyl)-5'-AMP + diphosphate + H(+) [RHEA:22828]
Step 3 of 9: phosphoribosyl-AMP cyclohydrolase (EC 3.5.4.19); phosphoribosyl-ATP diphosphatase (EC 3.6.1.31). Genes: hisI (GPA_31870, D6EBD1)
  1-(5-phospho-beta-D-ribosyl)-5'-AMP + H2O = 1-(5-phospho-beta-D-ribosyl)-5-[(5-phospho-beta-D-ribosylamino)methylideneamino]imidazole-4-carboxamide [RHEA:20049]
  1-(5-phospho-beta-D-ribosyl)-ATP + H2O = 1-(5-phospho-beta-D-ribosyl)-5'-AMP + diphosphate + H(+) [RHEA:22828]
Step 7 of 9: histidinol-phosphate transaminase (EC 2.6.1.9). Genes: hisC (GPA_31930, D6EBD2)
  L-histidinol phosphate + 2-oxoglutarate = 3-(imidazol-4-yl)-2-oxopropyl phosphate + L-glutamate [RHEA:23744]
Step 8 of 9: histidinol-phosphatase (EC 3.1.3.15). Genes: GPA_06400 (D6E739)
  L-histidinol phosphate + H2O = L-histidinol + phosphate [RHEA:14465]

Pathway: L-histidine biosynthesis (amino-acid biosynthesis) in Gordonibacter pamelaeae 7-10-1-b.
